Thymidylate biosynthesis in Bacteriovorax stolpii DSM 12778

Genome GCF_002872415.1 (Bdellovibrionota); 3 of 7 orthologous groups present.

- Dut, dUTP pyrophosphatase (dUTPase) (COG0756; EC 3.6.1.23): C0V70_RS08680 (WP_102243470.1, 152 aa)
  dUTP + H2O = dUMP + diphosphate + H(+)
- ThyA, Thymidylate synthase (COG0207; EC 2.1.1.45): C0V70_RS09235 (WP_102243575.1, 264 aa)
  dUMP + (6R)-5,10-methylene-5,6,7,8-tetrahydrofolate = 7,8-dihydrofolate + dTMP
- Tmk, Thymidylate kinase (COG0125; EC 2.7.4.9): C0V70_RS09685 (WP_102243661.1, 235 aa)
  dTMP + ATP = dTDP + ADP
Not found in this genome: NrdD (COG1328), Dcd (COG0717), Dut2 (COG4508), ThyX (COG1351)
